Organism: Yoonia vestfoldensis SKA53. Proteins placed by automatic annotation (unreviewed entries).

Sub-pathway: sirohydrochlorin from precorrin-2
Step 1 of 1: precorrin-2 dehydrogenase (EC 1.3.1.76). Genes: SKA53_02681 (A3V459)
  precorrin-2 + NAD(+) = sirohydrochlorin + NADH + 2 H(+) [RHEA:15613]

Not placed at a step:
Other members. Genes: SKA53_03156 (A3V4F4)

Pathway: siroheme biosynthesis (porphyrin-containing compound metabolism) in Yoonia vestfoldensis SKA53.
